phloridzin biosynthesis

Organism: Oropetium thomaeum
Source: OthomaeumCyc enzyme list, placed on PMN pathways by enzyme name (computationally predicted pathway/genome database)

Identifier: PWY-6515
Pathway class: Flavonoid Biosynthesis
Expected taxonomic range: Viridiplantae
Expected taxonomic range: Viridiplantae
References: PMID 20356611, 20410591

Summary (from the reference record of this pathway):
phlorizin is a phenylproponoid derivative also known as phloretin 2-beta glucoside, it is a dihydrochalcone and the structure closely resembles the precursors chalcones [PMID 20356611]. phlorizin was first discovered in 1835 as a bitter tasting compound in barks of apple trees. Its distribution in the plant kingdom seems more widely present in the Malus species. Tissue distribution of the compound differs considerably; in Malus pumila and Lithocarpus polystachyus it mainly exists in fruits, in Malus hupehensis it is found in the stem and root barks, young leaves and fruits. The root bark contained more of it than the stem bark [PMID 20410591]. In Malus domestica, 90% of the soluble phenolics in the leaves is that of the dihydrochalcone phlorizin. This compound has been used for medicinal properties for a long time, modern medicine uses it in the control of blood sugar levels, protective agent to the heart from scavenging oxygen free radicals and antioxidant injuries. Studies have also shown that phlorizin has estrogenic and antiestrogenic activities [PMID 20410591]. Dihydrochalcones are related to flavonoids but very less is known about their biosynthetic route, some enzymes have been cloned and it seems to depend on the presence of a dehydrogenase that can convert the substrate p-dihydrocoumaroyl-CoA from 4-coumaroyl-CoA. No phlorizin biosynthesis occurs in Pyrus communis which is a closely related species of apples. This is due to the absence of the enzyme capable of catalyzing the first step of the biosynthesis namely the formation of p-dihydrocoumaroyl-CoA from 4-coumaroyl-CoA.

Steps:
1. (E)-4-coumaroyl-CoA + NADPH + H+ => dihydro-4-coumaroyl-CoA + NADP+ (EC 1.3.1.117; RXN-11467)
   no enzyme is linked to this step in the database
2. dihydro-4-coumaroyl-CoA + 3 malonyl-CoA + 3 H+ => phloretin + 4 coenzyme A + 3 CO2 (EC 2.3.1.74; RXN-11468)
   no enzyme is linked to this step in the database
3. UDP-α-D-glucose + phloretin => phlorizin + UDP (EC 2.4.1.357; RXN-11465)
   enzyme: phloretin UDP-glycosyltransferase, encoded by Oropetium_20150105_18138, Oropetium_20150105_03627, Oropetium_20150105_12421, Oropetium_20150105_11499

Genes (4): Oropetium_20150105_18138, Oropetium_20150105_03627, Oropetium_20150105_12421, Oropetium_20150105_11499
